Multi-process regulation > Rop-GTPase regulatory system > RopGEF guanine nucleotide exchange factor activities > exchange factor (SWAP70)
Aquilegia oxysepala, MapMan bin assignment (PLAZA 5.0)

Identifier: 27.4.3.3
Parent bin: Multi-process regulation > Rop-GTPase regulatory system > RopGEF guanine nucleotide exchange factor activities

Genes assigned to this bin (1):
- Aqoxy4G00042
